Lysine biosynthesis in Erwinia carotovora subsp. atroseptica (strain SCRI 1043 / ATCC BAA-672)
Subsystem of Path2Models BMID000000140980, a genome-scale metabolic model of Erwinia carotovora subsp. atroseptica (strain SCRI 1043 / ATCC BAA-672). It holds 17 reactions and 33 genes.
The model assigns no subsystems; reactions are grouped by the KEGG pathway of their KEGG reaction, so a group may be only a fragment of its pathway. Arrows are two-way because the pipeline did not curate directions.

1. ATP:L-aspartate 4-phosphotransferase (MNXR861_i), EC 2.7.2.4
   ATP + L-aspartate(1-) ⇌ 4-phosphonato-L-aspartic acid(2-) + ADP  (intracellular)
   Genes: ECA3891 or ECA3981 or ECA4251 or MetaCyc_GJNB_4059_MONOMER

2. L-Aspartate-4-semialdehyde:NADP+ oxidoreductase (phosphorylating) (MNXR832_i), EC 1.2.1.11
   H(+) + 4-phosphonato-L-aspartic acid(2-) + NADPH ⇌ L-aspartate 4-semialdehyde + NADP(+) + phosphate  (intracellular)
   Genes: ECA4155 or MetaCyc_GJNB_4239_MONOMER

3. L-Homoserine:NAD+ oxidoreductase (MNXR3044_i), EC 1.1.1.3
   H(+) + NADH(2-) + L-aspartate 4-semialdehyde ⇌ L-homoserine zwitterion + NAD(+)  (intracellular)
   Genes: ECA3891 or ECA4251

4. L-homoserine:NADP+ oxidoreductase (MNXR3045_i), EC 1.1.1.3
   H(+) + L-aspartate 4-semialdehyde + NADPH ⇌ L-homoserine zwitterion + NADP(+)  (intracellular)
   Genes: ECA3891 or ECA4251 or MetaCyc_GJNB_3967_MONOMER

5. 2,3,4,5-Tetrahydrodipicolinate:NADP+ oxidoreductase (MNXR1556_i), EC 1.3.1.26
   H(+) + NADPH + (S)-2,3-dihydrodipicolinate ⇌ (S)-2,3,4,5-tetrahydrodipicolinate(2-) + NADP(+)  (intracellular)
   Genes: ECA3872

6. 2,3,4,5-Tetrahydrodipicolinate:NAD+ oxidoreductase (MNXR15595_i), EC 1.3.1.26
   H(+) + NADH(2-) + (S)-2,3-dihydrodipicolinate ⇌ (S)-2,3,4,5-tetrahydrodipicolinate(2-) + NAD(+)  (intracellular)
   Genes: ECA3872

7. Succinyl-CoA:2,3,4,5-tetrahydropyridine-2,6-dicarboxylate N-succinyltransferase (MNXR5036_i), EC 2.3.1.117
   H2O + (S)-2,3,4,5-tetrahydrodipicolinate(2-) + succinyl-CoA(5-) ⇌ CoA + L-2-succinylamino-6-oxoheptanedioate(3-)  (intracellular)
   Genes: ECA1028

8. N-Succinyl-L-2,6-diaminoheptanedioate:2-oxoglutarate amino-transferase (MNXR32377_i), EC 2.6.1.17
   L-2-succinylamino-6-oxoheptanedioate(3-) + L-glutamate ⇌ N-(3-carboxylatopropionyl)-LL-2,6-diaminopimelate(2-) + 2-oxoglutarate  (intracellular)
   Genes: ECA4065 or MetaCyc_GJNB_4149_MONOMER

9. acetyl-CoA:2-oxoglutarate C-acetyltransferase (thioester-hydrolysing, carboxymethyl forming) (MNXR2925_i), EC 2.3.3.14, 4.1.3.21
   H2O + 2-oxoglutarate + acetyl-CoA(4-) ⇌ H(+) + (2R)-homocitrate + CoA  (intracellular)
   Genes: ECA2944 or MetaCyc_GJNB_2993_MONOMER

10. 2-Hydroxybutane-1,2,4-tricarboxylate hydro-lyase (MNXR3441_i), EC 4.2.1.114, 4.2.1.36, 4.2.1.79
   H2O + but-1-ene-1,2,4-tricarboxylate ⇌ (2R)-homocitrate  (intracellular)
   Genes: ECA1941

11. N-Succinyl-LL-2,6-diaminoheptanedioate amidohydrolase (MNXR4792_i), EC 3.5.1.18
   succinate(2-) + (2S,6S)-2,6-diaminopimelic acid dizwitterion ⇌ N-(3-carboxylatopropionyl)-LL-2,6-diaminopimelate(2-) + H2O  (intracellular)
   Genes: ECA1291 or MetaCyc_GJNB_1322_MONOMER

12. R04336 (MNXR15641_i), EC 3.5.99.-
   H(+) + H2O + (S)-2,3,4,5-tetrahydrodipicolinate(2-) ⇌ (S)-2-amino-6-oxopimelate  (intracellular)

13. L-aspartate-4-semialdehyde hydro-lyase [adding pyruvate and cyclizing; (2S,4S)-4-hydroxy-2,3,4,5-tetrahydrodipicolinate-forming] (MNXR61396_i), EC 4.3.3.-, 4.3.3.7
   pyruvate + L-aspartate 4-semialdehyde ⇌ H(+) + H2O + (4S)-4-hydroxy-2,3,4,5-tetrahydro-(2S)-dipicolinate  (intracellular)
   Genes: ECA1002 or ECA1262 or ECA3763 or ECA4425 or MetaCyc_GJNB_1030_MONOMER or MetaCyc_GJNB_1293_MONOMER or MetaCyc_GJNB_3839_MONOMER or MetaCyc_GJNB_4519_MONOMER

14. UDP-N-acetylmuramoyl-L-alanyl-D-glutamyl-meso-2,6-diaminoheptanedioate:D-alanyl-D-alanine ligase(ADP-forming) (MNXR5251_i), EC 6.3.2.10, 6.3.2.15
   H(+) + UDP-N-acetylmuramoyl-L-alanyl-D-glutamyl-6-carboxy-L-lysyl-D-alanyl-D-alanine + ADP + phosphate ⇌ UDP-N-acetylmuramoyl-L-alanyl-D-gamma-glutamyl-meso-2,6-diaminoheptanedioate(4-) + ATP + D-alanyl-D-alanine  (intracellular)
   Genes: ECA3819 or MetaCyc_GJNB_3895_MONOMER

15. UDP-N-acetylmuramoyl-L-alanyl-D-glutamate:(L)-meso-2,6-diaminoheptanedioate gamma-ligase (ADP-forming) (MNXR5186_i), EC 6.3.2.13
   H(+) + UDP-N-acetylmuramoyl-L-alanyl-D-gamma-glutamyl-meso-2,6-diaminoheptanedioate(4-) + ADP + phosphate ⇌ ATP + meso-2,6-diaminopimelic acid dizwitterion + UDP-N-acetylmuramoyl-L-alanyl-D-glutamate(4-)  (intracellular)
   Genes: ECA3820 or MetaCyc_GJNB_3896_MONOMER

16. LL-2,6-Diaminoheptanedioate 2-epimerase (MNXR1432_i), EC 5.1.1.7
   (2S,6S)-2,6-diaminopimelic acid dizwitterion ⇌ meso-2,6-diaminopimelic acid dizwitterion  (intracellular)
   Genes: ECA4183 or MetaCyc_GJNB_4268_MONOMER

17. meso-2,6-diaminoheptanedioate carboxy-lyase (L-lysine-forming) (MNXR1430_i), EC 4.1.1.20
   H(+) + meso-2,6-diaminopimelic acid dizwitterion ⇌ CO(2) + L-lysinium(1+)  (intracellular)
   Genes: ECA3652 or ECA4114 or MetaCyc_GJNB_3727_MONOMER

Genes: ECA3891, ECA3981, ECA4251, MetaCyc_GJNB_4059_MONOMER, ECA4155, MetaCyc_GJNB_4239_MONOMER, MetaCyc_GJNB_3967_MONOMER, ECA3819, MetaCyc_GJNB_3895_MONOMER, ECA1002, ECA1262, ECA3763, ECA4425, MetaCyc_GJNB_1030_MONOMER, MetaCyc_GJNB_1293_MONOMER, MetaCyc_GJNB_3839_MONOMER, MetaCyc_GJNB_4519_MONOMER, ECA3872, ECA1028, ECA4065, MetaCyc_GJNB_4149_MONOMER, ECA1291, MetaCyc_GJNB_1322_MONOMER, ECA4183, MetaCyc_GJNB_4268_MONOMER, ECA3652, ECA4114, MetaCyc_GJNB_3727_MONOMER, ECA2944, MetaCyc_GJNB_2993_MONOMER, ECA3820, MetaCyc_GJNB_3896_MONOMER, ECA1941